L-tryptophan biosynthesis in Sphingomonas lutea

Class: Amino-acid biosynthesis. Proteins placed by automatic annotation (unreviewed entries).

Sub-pathway: L-tryptophan from chorismate
Step 4 of 5: indole-3-glycerol-phosphate synthase (EC 4.1.1.48); phosphoribosylanthranilate isomerase (EC 5.3.1.24). Genes: trpCF (H9L13_04275, A0A7G9SJT5)
  1-(2-carboxyphenylamino)-1-deoxy-D-ribulose 5-phosphate + H(+) = (1S,2R)-1-C-(indol-3-yl)glycerol 3-phosphate + CO2 + H2O [RHEA:23476]
  N-(5-phospho-beta-D-ribosyl)anthranilate = 1-(2-carboxyphenylamino)-1-deoxy-D-ribulose 5-phosphate [RHEA:21540]
Step 5 of 5: tryptophan synthase (EC 4.2.1.20). Genes: trpB (H9L13_04280, A0A7G9SJT6)
  (1S,2R)-1-C-(indol-3-yl)glycerol 3-phosphate + L-serine = D-glyceraldehyde 3-phosphate + L-tryptophan + H2O [RHEA:10532]
